L-cysteine biosynthesis in Erysiphe necator

Class: Amino-acid biosynthesis. Proteins placed by automatic annotation (unreviewed entries).

Sub-pathway: L-cysteine from L-homocysteine and L-serine
Step 1 of 2: cystathionine beta-synthase (EC 4.2.1.22). Genes: EV44_g1838 (A0A0B1P6G3)
  L-homocysteine + L-serine = L,L-cystathionine + H2O [RHEA:10112]
